Organism: Trochodendron aralioides
Source: MapMan bin assignment (PLAZA 5.0)

Genes assigned to this bin (1):
- TAR629G1707

MapMan bin: RNA processing > organelle machinery > pre-mRNA splicing > plastidial RNA splicing > splicing factor (CFM2)
Identifier: 16.11.4.1.2
Parent bin: RNA processing > organelle machinery > pre-mRNA splicing > plastidial RNA splicing
